# Non-homologous end-joining - Tessaracoccus palaemonis
KEGG pathway tej03450
Organism: Tessaracoccus palaemonis (Prokaryotes > Bacteria > Actinomycetota > Tessaracoccus)
Genes are placed on KEGG's reference pathway by orthology. The organism may not use every step.
Only part of this genome's gene assignments is listed here.
Class: Genetic Information Processing > Replication and repair

Nonhomologous end joining (NHEJ) eliminates DNA double-strand breaks (DSBs) by direct ligation. NHEJ involves binding of the KU heterodimer to double-stranded DNA ends, recruitment of DNA-PKcs (MRX complex in yeast), processing of ends, and recruitment of the DNA ligase IV (LIG4)-XRCC4 complex, which brings about ligation. A recent study shows that bacteria accomplish NHEJ using just two proteins (Ku and DNA ligase), whereas eukaryotes require many factors. NHEJ repairs DSBs at all stages of the cell cycle, bringing about the ligation of two DNA DSBs without the need for sequence homology, and so is error-prone.

Genes:
  ligD (KDB89_07810): non-homologous end-joining DNA ligase [K01971; EC 6.5.1.1]
